# Carbohydrate metabolism > nucleotide sugar biosynthesis > UDP-D-glucuronic acid biosynthesis

Organism: Zea mays
Source: MapMan bin assignment (MapMan store resource 537)

Carbohydrate metabolism > nucleotide sugar biosynthesis > UDP-D-glucuronic acid biosynthesis > UDP-D-glucose 6-dehydrogenase (3):
- LOC100279549 (UDP-glucose 6-dehydrogenase)
- LOC100285497 (UDP-glucose 6-dehydrogenase)
- LOC100282847 (UDP-glucose 6-dehydrogenase)

Carbohydrate metabolism > nucleotide sugar biosynthesis > UDP-D-glucuronic acid biosynthesis > myo-inositol oxidation pathway (MIOP) (4):
LOC100285949 LOC100382378 LOC100216586 LOC100273421

Identifier: 3.13.3
Parent bin: Carbohydrate metabolism > nucleotide sugar biosynthesis
Child terms with annotated genes: Carbohydrate metabolism > nucleotide sugar biosynthesis > UDP-D-glucuronic acid biosynthesis > UDP-D-glucose 6-dehydrogenase (3); Carbohydrate metabolism > nucleotide sugar biosynthesis > UDP-D-glucuronic acid biosynthesis > myo-inositol oxidation pathway (MIOP) (4)
